Pathway: Thiamine metabolism - Caldisphaera lagunensis
KEGG pathway clg00730
Organism: Caldisphaera lagunensis (Prokaryotes > Archaea > Thermoproteota > Caldisphaera)
The steps and any description are KEGG's general ones. This genome's genes are matched to them by orthology.
Class: Metabolism > Metabolism of cofactors and vitamins

Thiamine biosynthesis, archaea, AIR (+ NAD+) => TMP/TPP (module M00896, partly present):
1) Glycine + NAD+ => ADP-5-ethyl-4-methylthiazole-2-carboxylate. Reaction R12026. No gene is listed for this step.
2) ADP-5-ethyl-4-methylthiazole-2-carboxylate => 2-(2-Carboxy-4-methylthiazol-5-yl)ethyl phosphate. Reaction R10711. No gene is listed for this step.
3) New starting compound: Aminoimidazole ribotide => 4-Amino-2-methyl-5-(phosphooxymethyl)pyrimidine. Reaction R03472. No gene is listed for this step.
4) 4-Amino-2-methyl-5-(phosphooxymethyl)pyrimidine => 4-Amino-5-hydroxymethyl-2-methylpyrimidine diphosphate. ATP + 4-Amino-2-methyl-5-(phosphooxymethyl)pyrimidine <=> ADP + 4-Amino-5-hydroxymethyl-2-methylpyrimidine diphosphate (R04509, EC 2.7.4.7). Catalysed by hydroxymethylpyrimidine kinase / phosphomethylpyrimidine kinase / thiamine-phosphate diphosphorylase: Calag_0858.
5) 4-Amino-5-hydroxymethyl-2-methylpyrimidine diphosphate + 2-(2-Carboxy-4-methylthiazol-5-yl)ethyl phosphate => Thiamin monophosphate. 4-Amino-5-hydroxymethyl-2-methylpyrimidine diphosphate + 2-(2-Carboxy-4-methylthiazol-5-yl)ethyl phosphate <=> Thiamin monophosphate + Diphosphate + CO2 (R10712, EC 2.5.1.3). Catalysed by hydroxymethylpyrimidine kinase / phosphomethylpyrimidine kinase / thiamine-phosphate diphosphorylase: Calag_0858.
6) Thiamin monophosphate => Thiamin diphosphate. ATP + Thiamin monophosphate <=> ADP + Thiamin diphosphate (R00617, EC 2.7.4.16). Catalysed by thiamine-monophosphate kinase: Calag_0867.

Thiamine salvage pathway, HMP/HET => TMP (module M00899, partly present):
1) 5-(2-Hydroxyethyl)-4-methylthiazole => 4-Methyl-5-(2-phosphooxyethyl)thiazole. Reaction R04448. No gene is listed for this step.
2) New starting compound: 4-Amino-5-hydroxymethyl-2-methylpyrimidine => 4-Amino-2-methyl-5-(phosphooxymethyl)pyrimidine. ATP + 4-Amino-5-hydroxymethyl-2-methylpyrimidine <=> ADP + 4-Amino-2-methyl-5-(phosphooxymethyl)pyrimidine (R03471, EC 2.7.1.49). Catalysed by hydroxymethylpyrimidine kinase / phosphomethylpyrimidine kinase / thiamine-phosphate diphosphorylase: Calag_0858.
3) 4-Amino-2-methyl-5-(phosphooxymethyl)pyrimidine => 4-Amino-5-hydroxymethyl-2-methylpyrimidine diphosphate. Reaction R04509 (Calag_0858), as in step 4 of module M00896.
4) 4-Amino-5-hydroxymethyl-2-methylpyrimidine diphosphate + 4-Methyl-5-(2-phosphooxyethyl)thiazole => Thiamin monophosphate. 4-Amino-5-hydroxymethyl-2-methylpyrimidine diphosphate + 4-Methyl-5-(2-phosphooxyethyl)thiazole <=> Diphosphate + Thiamin monophosphate (R03223, EC 2.5.1.3). Catalysed by hydroxymethylpyrimidine kinase / phosphomethylpyrimidine kinase / thiamine-phosphate diphosphorylase: Calag_0858.

Further reactions:
* Thiamin diphosphate => Thiamin monophosphate. Thiamin diphosphate + H2O <=> Thiamin monophosphate + Orthophosphate (R00615, EC 3.6.1.15). Catalysed by nucleoside-triphosphatase: Calag_1190.
* Thiamin diphosphate => Thiamin triphosphate. Thiamin diphosphate + ADP <=> Thiamin triphosphate + AMP (R11319, EC 2.7.4.3). Catalysed by adenylate kinase: Calag_0372.
* Thiamine => 4-Amino-5-hydroxymethyl-2-methylpyrimidine + 5-(2-Hydroxyethyl)-4-methylthiazole. Thiamine + H2O <=> 4-Amino-5-hydroxymethyl-2-methylpyrimidine + 5-(2-Hydroxyethyl)-4-methylthiazole + H+ (R02133, EC 3.5.99.2). Catalysed by thiaminase (transcriptional activator TenA): Calag_0587.
* 4-Amino-5-aminomethyl-2-methylpyrimidine => 4-Amino-5-hydroxymethyl-2-methylpyrimidine. 4-Amino-5-aminomethyl-2-methylpyrimidine + H2O <=> 4-Amino-5-hydroxymethyl-2-methylpyrimidine + Ammonia (R09993, EC 3.5.99.2). Catalysed by thiaminase (transcriptional activator TenA): Calag_0587.
